Organism: Treponema maltophilum ATCC 51939. Proteins placed by automatic annotation (unreviewed entries).

Member: tRNA-guanosine(34) preQ1 transglycosylase (EC 2.4.2.29). Genes: tgt (HMPREF9194_01230, S3L298)
  7-aminomethyl-7-carbaguanine + guanosine(34) in tRNA = 7-aminomethyl-7-carbaguanosine(34) in tRNA + guanine [RHEA:24104]
Member: S-adenosylmethionine:tRNA ribosyltransferase-isomerase (EC 2.4.99.17). Genes: queA (HMPREF9194_01206, S3K1T8)
  7-aminomethyl-7-carbaguanosine(34) in tRNA + S-adenosyl-L-methionine = epoxyqueuosine(34) in tRNA + adenine + L-methionine + 2 H(+) [RHEA:32155]
Member: epoxyqueuosine reductase (EC 1.17.99.6). Genes: queH (HMPREF9194_02218, S3K0T8)
  epoxyqueuosine(34) in tRNA + AH2 = queuosine(34) in tRNA + A + H2O [RHEA:32159]

Pathway: tRNA-queuosine biosynthesis (trna modification) in Treponema maltophilum ATCC 51939.
